Organism: Salmonella enterica subsp. arizonae serovar 62:z4,z23:-. Proteins placed by automatic annotation (unreviewed entries).

Sub-pathway: formate from pyruvate
Step 1 of 1: formate C-acetyltransferase (EC 2.3.1.54). Genes: SARI_01990 (A9MHY0), SARI_04378 (A9MPR3)
  formate + acetyl-CoA = pyruvate + CoA [RHEA:11844]

Pathway: pyruvate fermentation (fermentation) in Salmonella enterica subsp. arizonae serovar 62:z4,z23:-.
